Pathway: Peptidoglycan biosynthesis - Niallia circulans
KEGG pathway bcir00550
Organism: Niallia circulans (Prokaryotes > Bacteria > Bacilli > Niallia)
Derived from the reference map by orthology, which does not show that the pathway is active here.
Class: Metabolism > Glycan biosynthesis and metabolism

Peptidoglycan is a macromolecule made of long aminosugar strands cross-linked by short peptides. It forms the cell wall in bacteria surrounding the cytoplasmic membrane. The glycan strands are typically comprised of repeating N-acetylglucosamine (GlcNAc) and N-acetylmuramic acid (MurNAc) disaccharides. Each MurNAc is linked to a peptide of three to five amino acid residues. Disaccharide subunits are first assembled on the cytoplasmic side of the bacterial membrane on a polyisoprenoid anchor (lipid I and II). Polymerization of disaccharide subunits by transglycosylases and cross-linking of glycan strands by transpeptidases occur on the other side of the membrane. Bacterial cell wall biosynthesis inhibitors form a major class of antibiotics.

Reactions:
- UDP-N-acetyl-alpha-D-glucosamine => UDP-N-acetyl-3-(1-carboxyvinyl)-D-glucosamine. Phosphoenolpyruvate + UDP-N-acetyl-alpha-D-glucosamine <=> UDP-N-acetyl-3-(1-carboxyvinyl)-D-glucosamine + Orthophosphate (R00660, EC 2.5.1.7). Catalysed by UDP-N-acetylglucosamine 1-carboxyvinyltransferase: murA (C2I06_16705), C2I06_16895, murA (C2I06_06470).
- UDP-N-acetyl-3-(1-carboxyvinyl)-D-glucosamine => UDP-N-acetylmuramate. UDP-N-acetylmuramate + NAD+ <=> UDP-N-acetyl-3-(1-carboxyvinyl)-D-glucosamine + NADH + H+ (R03191, EC 1.3.1.98). Catalysed by UDP-N-acetylmuramate dehydrogenase: C2I06_20660.
- UDP-N-acetylmuramate => UDP-N-acetylmuramoyl-L-alanine. ATP + UDP-N-acetylmuramate + L-Alanine <=> ADP + Orthophosphate + UDP-N-acetylmuramoyl-L-alanine (R03193, EC 6.3.2.8). Catalysed by UDP-N-acetylmuramate--alanine ligase: C2I06_11765.
- UDP-N-acetylmuramoyl-L-alanine => UDP-N-acetylmuramoyl-L-alanyl-D-glutamate. ATP + UDP-N-acetylmuramoyl-L-alanine + D-Glutamate <=> ADP + Orthophosphate + UDP-N-acetylmuramoyl-L-alanyl-D-glutamate (R02783, EC 6.3.2.9). Catalysed by UDP-N-acetylmuramoylalanine--D-glutamate ligase: C2I06_02960.
- UDP-N-acetylmuramoyl-L-alanyl-gamma-D-glutamyl-L-lysine + D-Alanyl-D-alanine => UDPMurNAc(oyl-L-Ala-D-gamma-Glu-L-Lys-D-Ala-D-Ala). ATP + UDP-N-acetylmuramoyl-L-alanyl-gamma-D-glutamyl-L-lysine + D-Alanyl-D-alanine <=> ADP + Orthophosphate + UDPMurNAc(oyl-L-Ala-D-gamma-Glu-L-Lys-D-Ala-D-Ala) (R04573, EC 6.3.2.10). Catalysed by UDP-N-acetylmuramoyl-tripeptide--D-alanyl-D-alanine ligase: C2I06_20960, C2I06_15785.
- UDPMurNAc(oyl-L-Ala-D-gamma-Glu-L-Lys-D-Ala-D-Ala) + di-trans,poly-cis-Undecaprenyl phosphate => MurAc(oyl-L-Ala-D-gamma-Glu-L-Lys-D-Ala-D-Ala)-diphospho-undecaprenol. UDPMurNAc(oyl-L-Ala-D-gamma-Glu-L-Lys-D-Ala-D-Ala) + di-trans,poly-cis-Undecaprenyl phosphate <=> UMP + MurAc(oyl-L-Ala-D-gamma-Glu-L-Lys-D-Ala-D-Ala)-diphospho-undecaprenol (R05629, EC 2.7.8.13). Catalysed by phospho-N-acetylmuramoyl-pentapeptide-transferase: C2I06_02955.
- MurAc(oyl-L-Ala-D-gamma-Glu-L-Lys-D-Ala-D-Ala)-diphospho-undecaprenol => Undecaprenyl-diphospho-N-acetylmuramoyl-(N-acetylglucosamine)-L-alanyl-gamma-D-glutamyl-L-lysyl-D-alanyl-D-alanine. MurAc(oyl-L-Ala-D-gamma-Glu-L-Lys-D-Ala-D-Ala)-diphospho-undecaprenol + UDP-N-acetyl-alpha-D-glucosamine <=> Undecaprenyl-diphospho-N-acetylmuramoyl-(N-acetylglucosamine)-L-alanyl-gamma-D-glutamyl-L-lysyl-D-alanyl-D-alanine + UDP (R05662, EC 2.4.1.227). Catalysed by UDP-N-acetylglucosamine--N-acetylmuramyl-(pentapeptide) pyrophosphoryl-undecaprenol N-acetylglucosamine transferase: murG (C2I06_02970).
- UDP-N-acetylmuramoyl-L-alanyl-D-glutamate => UDP-N-acetylmuramoyl-L-alanyl-gamma-D-glutamyl-meso-2,6-diaminopimelate. ATP + UDP-N-acetylmuramoyl-L-alanyl-D-glutamate + meso-2,6-Diaminoheptanedioate <=> ADP + Orthophosphate + UDP-N-acetylmuramoyl-L-alanyl-gamma-D-glutamyl-meso-2,6-diaminopimelate (R02788, EC 6.3.2.13). Catalysed by UDP-N-acetylmuramoyl-L-alanyl-D-glutamate--2,6-diaminopimelate ligase: C2I06_02945.
- UDP-N-acetylmuramoyl-L-alanyl-gamma-D-glutamyl-meso-2,6-diaminopimelate + D-Alanyl-D-alanine => UDP-N-acetylmuramoyl-L-alanyl-D-glutamyl-6-carboxy-L-lysyl-D-alanyl-D-alanine. ATP + UDP-N-acetylmuramoyl-L-alanyl-gamma-D-glutamyl-meso-2,6-diaminopimelate + D-Alanyl-D-alanine <=> ADP + Orthophosphate + UDP-N-acetylmuramoyl-L-alanyl-D-glutamyl-6-carboxy-L-lysyl-D-alanyl-D-alanine (R04617, EC 6.3.2.10). Catalysed by UDP-N-acetylmuramoyl-tripeptide--D-alanyl-D-alanine ligase: C2I06_20960, C2I06_15785.
- UDP-N-acetylmuramoyl-L-alanyl-D-glutamyl-6-carboxy-L-lysyl-D-alanyl-D-alanine + di-trans,poly-cis-Undecaprenyl phosphate => Undecaprenyl-diphospho-N-acetylmuramoyl-L-alanyl-D-glutamyl-meso-2,6-diaminopimeloyl-D-alanyl-D-alanine. UDP-N-acetylmuramoyl-L-alanyl-D-glutamyl-6-carboxy-L-lysyl-D-alanyl-D-alanine + di-trans,poly-cis-Undecaprenyl phosphate <=> UMP + Undecaprenyl-diphospho-N-acetylmuramoyl-L-alanyl-D-glutamyl-meso-2,6-diaminopimeloyl-D-alanyl-D-alanine (R05630, EC 2.7.8.13). Catalysed by phospho-N-acetylmuramoyl-pentapeptide-transferase: C2I06_02955.
- Undecaprenyl-diphospho-N-acetylmuramoyl-L-alanyl-D-glutamyl-meso-2,6-diaminopimeloyl-D-alanyl-D-alanine => Undecaprenyl-diphospho-N-acetylmuramoyl-(N-acetylglucosamine)-L-alanyl-D-glutamyl-meso-2,6-diaminopimeloyl-D-alanyl-D-alanine. Undecaprenyl-diphospho-N-acetylmuramoyl-L-alanyl-D-glutamyl-meso-2,6-diaminopimeloyl-D-alanyl-D-alanine + UDP-N-acetyl-alpha-D-glucosamine <=> Undecaprenyl-diphospho-N-acetylmuramoyl-(N-acetylglucosamine)-L-alanyl-D-glutamyl-meso-2,6-diaminopimeloyl-D-alanyl-D-alanine + UDP (R05032, EC 2.4.1.227). Catalysed by UDP-N-acetylglucosamine--N-acetylmuramyl-(pentapeptide) pyrophosphoryl-undecaprenol N-acetylglucosamine transferase: murG.
- UDP-N-acetyl-3-(1-carboxyvinyl)-D-glucosamine => UDP-N-acetylmuramate. UDP-N-acetylmuramate + NADP+ <=> UDP-N-acetyl-3-(1-carboxyvinyl)-D-glucosamine + NADPH + H+ (R03192, EC 1.3.1.98). Catalysed by UDP-N-acetylmuramate dehydrogenase: C2I06_20660.
- D-Alanine <=> D-Alanyl-D-alanine. ATP + 2 D-Alanine <=> ADP + Orthophosphate + D-Alanyl-D-alanine (R01150, EC 6.3.2.4). Catalysed by D-alanine-D-alanine ligase: C2I06_20955.
- di-trans,poly-cis-Undecaprenol => di-trans,poly-cis-Undecaprenyl phosphate. ATP + di-trans,poly-cis-Undecaprenol <=> ADP + di-trans,poly-cis-Undecaprenyl phosphate (R05626, EC 2.7.1.66). Catalysed by undecaprenol kinase: C2I06_09975.
- trans,trans-Farnesyl diphosphate => di-trans,poly-cis-Undecaprenyl diphosphate. trans,trans-Farnesyl diphosphate + 8 Isopentenyl diphosphate <=> di-trans,poly-cis-Undecaprenyl diphosphate + 8 Diphosphate (R06447, EC 2.5.1.31). Catalysed by undecaprenyl diphosphate synthase: C2I06_04980, C2I06_03650.
- di-trans,poly-cis-Undecaprenyl diphosphate => di-trans,poly-cis-Undecaprenyl phosphate. di-trans,poly-cis-Undecaprenyl diphosphate + H2O <=> di-trans,poly-cis-Undecaprenyl phosphate + Orthophosphate (R05627, EC 3.6.1.27). Catalysed by undecaprenyl-diphosphatase: C2I06_13770, C2I06_12930, C2I06_14540; undecaprenyl-diphosphatase: C2I06_05345.

Other genes on the map:
- C2I06_08085: penicillin-binding protein [K05366; EC 2.4.99.28, 3.4.16.4]
- C2I06_20715: penicillin-binding protein [K12555; EC 2.4.99.28, 3.4.16.4]
- C2I06_17015: monofunctional biosynthetic peptidoglycan transglycosylase [K21464; EC 2.4.99.28, 3.4.16.4]
- C2I06_02930: penicillin-binding protein [K08724]
- C2I06_02940: stage V sporulation protein D [K08384]
- C2I06_09810: penicillin-binding protein 2 [K21465]
- C2I06_04230: penicillin-binding protein [K21465]
- C2I06_08460: D-alanyl-D-alanine carboxypeptidase [K07258; EC 3.4.16.4]
- C2I06_08535: D-alanyl-D-alanine carboxypeptidase [K07258; EC 3.4.16.4]
- C2I06_05905: D-alanyl-D-alanine carboxypeptidase [K07258; EC 3.4.16.4]
- C2I06_18770: D-alanyl-D-alanine carboxypeptidase [K07258; EC 3.4.16.4]
- dacB (C2I06_06255): D-alanyl-D-alanine carboxypeptidase/D-alanyl-D-alanine-endopeptidase [K07259; EC 3.4.16.4, 3.4.21.-]
- vanY (C2I06_09280): VanY-A/VanY-F/VanY-M family D-Ala-D-Ala carboxypeptidase [K07260; EC 3.4.17.14]
- C2I06_07630: peptidase M15 [K07260; EC 3.4.17.14]
- C2I06_11725: peptidoglycan glycosyltransferase [K03693]
